A KEGG organism pathway
Organism: Mus pahari (shrew mouse) (Eukaryotes > Animals > Mammals > Rodents)
Genes are placed on KEGG's reference pathway by orthology. The organism may not use every step.

[Reaction sequence 1]
1) Palmitoyl-CoA => 3-Dehydrosphinganine. Palmitoyl-CoA + L-Serine <=> 3-Dehydrosphinganine + CoA + CO2 (R01281, EC 2.3.1.50). Catalysed by serine palmitoyltransferase: Sptlc3 (110319109), Sptlc2 (110324378), Sptlc1 (110333675).
2) 3-Dehydrosphinganine => Sphinganine. Sphinganine + NADP+ <=> 3-Dehydrosphinganine + NADPH + H+ (R02978, EC 1.1.1.102). Catalysed by 3-dehydrosphinganine reductase: Kdsr (110321839).
3) Sphinganine => Dihydroceramide. Acyl-CoA + Sphinganine <=> CoA + Dihydroceramide (R06517, EC 2.3.1.291, 2.3.1.297, 2.3.1.298, 2.3.1.299). Catalysed by sphingoid base N-stearoyltransferase: Cers1 (110336871); sphingoid base N-palmitoyltransferase: Cers6 (110318337), Cers5 (110334738); very-long-chain ceramide synthase: Cers2 (110320738), Cers4 (110336399); very-long-chain ceramide synthase / ultra-long-chain ceramide synthase: Cers3 (110333640).
4) Dihydroceramide => N-Acylsphingosine. Dihydroceramide + 2 Ferrocytochrome b5 + Oxygen + 2 H+ <=> N-Acylsphingosine + 2 Ferricytochrome b5 + 2 H2O (R06519, EC 1.14.19.17). Catalysed by sphingolipid 4-desaturase/C4-monooxygenase: Degs1 (110321736), 110322299, Degs2 (110324835).
5) N-Acylsphingosine => Sphingosine. N-Acylsphingosine + H2O <=> Fatty acid + Sphingosine (R01494, EC 3.5.1.23). Catalysed by alkaline ceramidase: Acer2 (110323663), Acer1 (110336101); acid ceramidase: Asah1 (110336346); neutral ceramidase: Asah2 (110328611).

[Reaction sequence 2]
1) N-Acylsphingosine => Glucosylceramide. UDP-glucose + N-Acylsphingosine <=> UDP + Glucosylceramide (R01497, EC 2.4.1.80). Catalysed by ceramide glucosyltransferase: Ugcg (110323314).
2) Glucosylceramide => Lactosylceramide. Glucosylceramide + UDP-alpha-D-galactose <=> Lactosylceramide + UDP (R03354, EC 2.4.1.274). Catalysed by beta-1,4-galactosyltransferase 6: B4galt6 (110333156); beta-1,4-galactosyltransferase 5: B4galt5 (110318407).

[Reaction sequence 3]
1) Sphingosine => Sphingosine 1-phosphate. Sphingosine + ATP <=> Sphingosine 1-phosphate + ADP (R01926, EC 2.7.1.91). Catalysed by sphingosine kinase: Sphk1 (110332158), Sphk2 (110323710).
2) Sphingosine 1-phosphate => Ethanolamine phosphate. Sphingosine 1-phosphate <=> Ethanolamine phosphate + Hexadecenal (R06516, EC 4.1.2.27). Catalysed by sphinganine-1-phosphate aldolase: Sgpl1 (110326438).

[Reaction sequence 4]
1) N-Acylsphingosine => Galactosylceramide. UDP-alpha-D-galactose + N-Acylsphingosine <=> UDP + Galactosylceramide (R01500, EC 2.4.1.47). Catalysed by ceramide galactosyltransferase: Ugt8 (110320435).
2) Galactosylceramide => Sulfatide. 3'-Phosphoadenylyl sulfate + Galactosylceramide <=> Adenosine 3',5'-bisphosphate + Sulfatide (R04017, EC 2.8.2.11). Catalysed by galactosylceramide sulfotransferase: Gal3st1 (110330858).
3) New starting compound: 1-Alkyl-2-acylglycerol => Galactosyl-1-alkyl-2-acylglycerol. 1-Alkyl-2-acylglycerol + UDP-alpha-D-galactose <=> Galactosyl-1-alkyl-2-acylglycerol + UDP (R10804, EC 2.4.1.47). Catalysed by ceramide galactosyltransferase: Ugt8.
4) Galactosyl-1-alkyl-2-acylglycerol => Seminolipid. 3'-Phosphoadenylyl sulfate + Galactosyl-1-alkyl-2-acylglycerol <=> Adenosine 3',5'-bisphosphate + Seminolipid (R10805, EC 2.8.2.11). Catalysed by galactosylceramide sulfotransferase: Gal3st1.

[Further reactions]
* Dihydroceramide => Sphinganine. Dihydroceramide + H2O <=> Fatty acid + Sphinganine (R06518, EC 3.5.1.23). Catalysed by dihydroceramidase: Acer3 (110332014); acid ceramidase: Asah1; neutral ceramidase: Asah2.
* Sphinganine => Sphinganine 1-phosphate. ATP + Sphinganine <=> ADP + Sphinganine 1-phosphate (R02976, EC 2.7.1.91). Catalysed by sphingosine kinase: Sphk1, Sphk2.
* Sphinganine 1-phosphate => Ethanolamine phosphate. Sphinganine 1-phosphate <=> Ethanolamine phosphate + Hexadecanal (R02464, EC 4.1.2.27). Catalysed by sphinganine-1-phosphate aldolase: Sgpl1.
* Sphinganine 1-phosphate => Sphinganine. Sphinganine 1-phosphate + H2O <=> Sphinganine + Orthophosphate (R06520, EC 3.1.3.4). Catalysed by phospholipid phosphatase: Plpp2 (110326500), Plpp1 (110328777), Plpp3 (110323294); sphingosine-1-phosphate phosphatase 1: Sgpp1 (110324488); sphingosine-1-phosphate phosphotase 2: Sgpp2 (110322485).
* Phytoceramide => Phytosphingosine. Phytoceramide + H2O <=> Fatty acid + Phytosphingosine (R06528, EC 3.5.1.23). Catalysed by acid ceramidase: Asah1; neutral ceramidase: Asah2.
* N-Acylsphingosine => Ceramide 1-phosphate. ATP + N-Acylsphingosine <=> ADP + Ceramide 1-phosphate (R01495, EC 2.7.1.138). Catalysed by ceramide kinase: Cerk (110334693).
* Ceramide 1-phosphate => N-Acylsphingosine. Ceramide 1-phosphate + H2O <=> N-Acylsphingosine + Orthophosphate (R06522, EC 3.1.3.4). Catalysed by phospholipid phosphatase: Plpp2, Plpp1, Plpp3; sphingosine-1-phosphate phosphatase 1: Sgpp1; sphingosine-1-phosphate phosphotase 2: Sgpp2.
* Galactosylceramide => N-Acylsphingosine. Galactosylceramide + H2O <=> D-Galactose + N-Acylsphingosine (R03617, EC 3.2.1.46). Catalysed by galactosylceramidase: Galc (110324405).
* Sphingomyelin => N-Acylsphingosine. Sphingomyelin + H2O <=> N-Acylsphingosine + Choline phosphate (R02541, EC 3.1.4.12). Catalysed by sphingomyelin phosphodiesterase: Smpd1 (110313478); sphingomyelin phosphodiesterase 2: Smpd2 (110326698); sphingomyelin phosphodiesterase 3: Smpd3 (110337564); sphingomyelin phosphodiesterase 4: Smpd4 (110329365); ectonucleotide pyrophosphatase/phosphodiesterase family member 7: Enpp7 (110332533).
* N-Acylsphingosine <=> Sphingomyelin. N-Acylsphingosine + Phosphatidylcholine <=> Sphingomyelin + 1,2-Diacyl-sn-glycerol (R08969, EC 2.7.8.27). Catalysed by sphingomyelin synthase / ceramide phosphoethanolamine synthase / phosphatidylethanolamine phospholipase C: Sgms2 (110320695), Sgms1 (110319526).
* N-Acylsphingosine => Ceramide phosphoethanolamine. Phosphatidylethanolamine + N-Acylsphingosine <=> Ceramide phosphoethanolamine + 1,2-Diacyl-sn-glycerol (R13541, EC 2.7.8.48). Catalysed by sphingomyelin synthase / ceramide phosphoethanolamine synthase / phosphatidylethanolamine phospholipase C: Sgms2, Sgms1.
* Digalactosylceramide => Galactosylceramide. Digalactosylceramide + H2O <=> Galactosylceramide + D-Galactose (R04019, EC 3.2.1.22). Catalysed by alpha-galactosidase: Gla (110313589).
* Sulfatide => Galactosylceramide. Sulfatide + H2O <=> Galactosylceramide + Sulfate (R04856, EC 3.1.6.8). Catalysed by arylsulfatase A: Arsa (110334811).
* Digalactosylceramide => Digalactosylceramide sulfate. 3'-Phosphoadenylyl sulfate + Digalactosylceramide <=> Adenosine 3',5'-bisphosphate + Digalactosylceramide sulfate (R05105, EC 2.8.2.11). Catalysed by galactosylceramide sulfotransferase: Gal3st1.
* Sphingosine => N-Acylsphingosine. Acyl-CoA + Sphingosine <=> CoA + N-Acylsphingosine (R01496, EC 2.3.1.291, 2.3.1.297, 2.3.1.298, 2.3.1.299). Catalysed by sphingoid base N-stearoyltransferase: Cers1; sphingoid base N-palmitoyltransferase: Cers6, Cers5; very-long-chain ceramide synthase: Cers2, Cers4; very-long-chain ceramide synthase / ultra-long-chain ceramide synthase: Cers3.
* Sphingosine => Psychosine. UDP-alpha-D-galactose + Sphingosine <=> UDP + Psychosine (R01928, EC 2.4.1.47). Catalysed by ceramide galactosyltransferase: Ugt8.
* Psychosine => Sphingosine. Psychosine + H2O <=> D-Galactose + Sphingosine (R13179, EC 3.2.1.46). Catalysed by galactosylceramidase: Galc.
* Glucosylceramide => N-Acylsphingosine. Glucosylceramide + H2O <=> D-Glucose + N-Acylsphingosine (R01498, EC 3.2.1.45). Catalysed by glucosylceramidase: Gba1 (110320827); non-lysosomal glucosylceramidase: Gba2 (110338973).
* Lactosylceramide => Glucosylceramide. Lactosylceramide + H2O <=> Glucosylceramide + D-Galactose (R03355, EC 3.2.1.23). Catalysed by beta-galactosidase: Glb1 (110327367).
* Lactosylceramide => Lactosylceramide sulfate. 3'-Phosphoadenylyl sulfate + Lactosylceramide <=> Adenosine 3',5'-bisphosphate + Lactosylceramide sulfate (R12960, EC 2.8.2.11). Catalysed by galactosylceramide sulfotransferase: Gal3st1.
* Lactosylceramide sulfate => Lactosylceramide. Lactosylceramide sulfate + H2O <=> Lactosylceramide + Sulfate (R12961, EC 3.1.6.8). Catalysed by arylsulfatase A: Arsa.
* Lactosylceramide sulfate => Gangliotriaosylceramide-II3 sulfate. UDP-N-acetyl-D-galactosamine + Lactosylceramide sulfate <=> UDP + Gangliotriaosylceramide-II3 sulfate (R12962, EC 2.4.1.92). Catalysed by (N-Acetylneuraminyl)-galactosylglucosylceramide N-acetylgalactosaminyltransferase: B4galnt1 (110326328).
* Gangliotriaosylceramide-II3 sulfate => Lactosylceramide sulfate. Gangliotriaosylceramide-II3 sulfate + H2O <=> Lactosylceramide sulfate + N-Acetyl-D-galactosamine (R12963, EC 3.2.1.52). Catalysed by hexosaminidase: Hexa (110327739), Hexb (110328763).
* Sphingosine 1-phosphate => Sphingosine. Sphingosine 1-phosphate + H2O <=> Sphingosine + Orthophosphate (R06521, EC 3.1.3.4). Catalysed by phospholipid phosphatase: Plpp2, Plpp1, Plpp3; sphingosine-1-phosphate phosphatase 1: Sgpp1; sphingosine-1-phosphate phosphotase 2: Sgpp2.
* GM4 => Galactosylceramide. Galactosylceramide + N-Acetylneuraminate <=> GM4 + H2O (R04018, EC 3.2.1.18). Catalysed by sialidase-1: Neu1 (110335722); sialidase-2/3/4: Neu3 (110338307), Neu2 (110322416), Neu4 (110322603).
* Globoside => alpha-D-Galactosyl-(1->4)-beta-D-galactosyl-(1->4)-beta-D-glucosyl-(1<->1)-ceramide. alpha-D-Galactosyl-(1->4)-beta-D-galactosyl-(1->4)-beta-D-glucosyl-(1<->1)-ceramide + N-Acetyl-D-galactosamine <=> Globoside + H2O (R04184, EC 3.2.1.52). Catalysed by hexosaminidase: Hexa, Hexb.
* alpha-D-Galactosyl-(1->4)-beta-D-galactosyl-(1->4)-beta-D-glucosyl-(1<->1)-ceramide => Lactosylceramide. alpha-D-Galactosyl-(1->4)-beta-D-galactosyl-(1->4)-beta-D-glucosyl-(1<->1)-ceramide + H2O <=> D-Galactose + Lactosylceramide (R03618, EC 3.2.1.22). Catalysed by alpha-galactosidase: Gla.
* D-Galactosyl-N-acetyl-D-galactosaminyl-(N-acetylneuraminyl)-D-galactosyl-D-glucosylceramide => N-Acetyl-D-galactosaminyl-(N-acetylneuraminyl)-D-galactosyl-D-glucosylceramide. D-Galactosyl-N-acetyl-D-galactosaminyl-(N-acetylneuraminyl)-D-galactosyl-D-glucosylceramide + H2O <=> N-Acetyl-D-galactosaminyl-(N-acetylneuraminyl)-D-galactosyl-D-glucosylceramide + D-Galactose (R04633, EC 3.2.1.23). Catalysed by beta-galactosidase: Glb1.
* N-Acetyl-D-galactosaminyl-(N-acetylneuraminyl)-D-galactosyl-D-glucosylceramide => GM3. N-Acetyl-D-galactosaminyl-(N-acetylneuraminyl)-D-galactosyl-D-glucosylceramide + H2O <=> GM3 + N-Acetyl-D-galactosamine (R04586, EC 3.2.1.52). Catalysed by hexosaminidase: Hexa, Hexb.
* GM3 => Lactosylceramide. Lactosylceramide + N-Acetylneuraminate <=> GM3 + H2O (R03491, EC 3.2.1.18). Catalysed by sialidase-1: Neu1; sialidase-2/3/4: Neu3, Neu2, Neu4.
* GA1 => GA2. GA1 + H2O <=> GA2 + D-Galactose (R05112, EC 3.2.1.23). Catalysed by beta-galactosidase: Glb1.
* GA2 => Lactosylceramide. GA2 + H2O <=> Lactosylceramide + N-Acetyl-D-galactosamine (R03492, EC 3.2.1.52). Catalysed by hexosaminidase: Hexa, Hexb.
* D-Glucosylsphingosine => Sphingosine. D-Glucosylsphingosine + H2O <=> D-Glucose + Sphingosine (R13178, EC 3.2.1.45). Catalysed by glucosylceramidase: Gba1; non-lysosomal glucosylceramidase: Gba2.

[Other genes on the map]
* Psap (110326216): prosaposin isoform X1 [K12382]
* Psapl1 (110330547): proactivator polypeptide-like 1 [K12382]

This pathway is Sphingolipid metabolism - Mus pahari (shrew mouse).
KEGG pathway mpah00600
Class: Metabolism > Lipid metabolism

[Modules complete in this genome]
* Lactosylceramide biosynthesis (M00066)
* Sphingosine biosynthesis (M00099)
* Sphingosine degradation (M00100)
* Sulfoglycolipids biosynthesis, ceramide/1-alkyl-2-acylglycerol => sulfatide/seminolipid (M00067)
* Ceramide biosynthesis (M00094)
